One subsystem of Minicystis-rosea (paromita98/RECONSTRUCTION-OF-GENOME-SCALE-METABOLIC-MODEL), a genome-scale metabolic model of Minicystis rosea: 5 reactions and 2 genes.

- S-Adenosyl-L-methionine + Homocysteine => H+ + L-Methionine + S-Adenosyl-homocysteine in the cytosol. S-Adenosyl-L-methionine:L-homocysteine S-methyltransferase (EC 2.1.1.10), encoded by NZ_CP016211_1_11687773_11685896.
- Homocysteine + 5-Methyltetrahydrofolate => L-Methionine + Tetrahydrofolate in the cytosol. 5-Methyltetrahydrofolate:L-homocysteine S-methyltransferase (EC 2.1.1.13), encoded by NZ_CP016211_1_8143512_8147219.
- Homocysteine + BET => L-Methionine + Dimethylglycine in the cytosol. Trimethylaminoacetate:L-homosysteine S-methyltransferase (EC 2.1.1.5), no gene assigned.
- S-Methyl-L-methionine + Homocysteine => H+ + 2 L-Methionine in the cytosol. S-methylmethionine homocysteine transmethylase (EC 2.1.1.10), encoded by NZ_CP016211_1_11687773_11685896.
- 5-Methyltetrahydropteroyltri-L-glutamate + Selenohomocysteine <=> Tetrahydropteroyltri-L-glutamate + Selenomethionine in the cytosol. 5-methyltetrahydropteroyltri-L-glutamate:L-selenohomocysteine Se-methyltransferase (EC 2.1.1.13), encoded by NZ_CP016211_1_8143512_8147219.

Subsystem: L-methionine salvage from L-homocysteine